Exopolysaccharide biosynthesis - Comamonas odontotermitis
KEGG pathway codo00543
Organism: Comamonas odontotermitis (Prokaryotes > Bacteria > Betaproteobacteria > Comamonas)
Projected from a reference pathway through KEGG orthologs, so not all of it need apply to this organism.
Class: Metabolism > Glycan biosynthesis and metabolism

## Genes
cysE (LAD35_14500): serine O-acetyltransferase [K00640; EC 2.3.1.30]
LAD35_18620: serine acetyltransferase [K00640; EC 2.3.1.30]
